XMP biosynthesis via de novo pathway in Carassius auratus

Class: Purine metabolism. Proteins placed by automatic annotation (unreviewed entries).

Sub-pathway: XMP from IMP
Step 1 of 1: IMP dehydrogenase (EC 1.1.1.205). Genes: LOC113048118 (A0A6P6JZP4), LOC113063234 (A0A6P6LXS1), LOC113073061 (A0A6P6MYG9), LOC113093961 (A0A6P6P2Y0), impdh2 (A0A6P6PWM2), LOC113107559 (A0A6P6Q127), LOC113118192 (A0A6P6RC25)
  IMP + NAD(+) + H2O = XMP + NADH + H(+) [RHEA:11708]
